Organism: Capsicum annuum
Source: MapMan bin assignment (PLAZA 5.0)

Genes assigned to this bin (1):
- CAN.G175.21

MapMan bin: RNA processing > organelle machinery > pre-mRNA splicing > mitochondrial RNA splicing > splicing factor (SLO3)
Identifier: 16.11.4.2.6
Parent bin: RNA processing > organelle machinery > pre-mRNA splicing > mitochondrial RNA splicing
